EMBL GEMs Pseudooceanicola marinus CECT 7751: Carbohydrates and related molecules
Organism: Pseudooceanicola marinus CECT 7751
7 reactions and 3 genes.
The model file names no subsystems; reactions are grouped by the subsystem or pathway that their identifiers have in BiGG, VMH, KEGG or MetaCyc, so a group may be only a fragment of its pathway.

reaction | equation | compartment | EC | gene rule | PMID
ALDD3: Aldehyde dehydrogenase  propanal  NAD | H2O + NAD+ + Propanal -> 2 H+ + NADH + Propionate (n-C3:0) | cytosol | - | WP_085886874.1 | -
ALDD31_1: Aldehyde dehydrogenase  aminoacetaldehyde  NAD | H2O + NAD+ + Aminoacetaldehyde -> Glycine + H+ + NADH | cytosol | - | WP_085886874.1 | -
ALDD6: Aldehyde dehydrogenase  hexanal  NAD | H2O + NAD+ + Hexanal -> 2 H+ + Hexanoate (n-C6:0) + NADH | cytosol | 1.2.1.3, 1.2.1.36, 1.2.1.48 | WP_085886874.1 | -
GLXCBL: Glyoxalate carboligase | 2 Glyoxylate + H+ -> CO2 + 2 Hydroxy 3 oxopropanoate | cytosol | 4.1.1.47 | - | -
HOXPRx: 2 hydroxy 3 oxopropionate reductase  NAD | (R)-Glycerate + NAD+ <-> H+ + NADH + 2 Hydroxy 3 oxopropanoate | cytosol | 1.1.1, 1.1.1.60 | WP_085890014.1 | -
INSCR: Inositol catabolic reactions  lumped | ATP + 2-Inosose -> ADP + Dihydroxyacetone phosphate + 2 H+ + Malonate semialdehyde | cytosol | - | - | -
MLTG6: Maltodextrin glucosidase  dextrin | 2 H2O + Dextrin -> 2 D-Glucose | cytosol | - | WP_085889820.1 | -

Genes: WP_085886874.1, WP_085890014.1, WP_085889820.1